dobutamine pharmacodynamics pathway
Mus musculus, Rat Genome Database Pathway Ontology annotations

The pathway of dobutamine-target interaction and of the biochemical or physiological responses to drug. The drug is an agonist of beta 1 adrenergic receptor used in the treatment of heart failure. Genetic variations can cause differences in the response of the organism to the drug.

Identifier: PW:0002384
Parent terms: is a dobutamine drug pathway
Evidence codes: ISO sequence orthology

Genes annotated directly: ISO from SMPDB (60):
Atp1a3, Prkaca, Pln, Dlg1, Tnnt1, Tnnt2, Kcne2, Cacna1c, Tnni1, Sntb1, Kcnk1, Kcnj11, Cacnb1, Atp1b1, Abcc8, Cacna1h, Atp1b3, Alg10, Agtr1a, Kcne1, Chrm2, Slc8a1, Tnnc2, Kcnj4, Cacna2d2,
Kcnj5, Kcnh2, Tpm2, Kcnj8, Kcnip2, Tnni3, Hcn4, Prkar1a, Fxyd2, Plcb1, Scn5a, Atp1a2, Tpm1, Atp2a2, Kcnq1, Atp1a4, Abcc9, Snta1, Kcna5, Kcnj2, Kcnj3, Itpr1, Sntb2, Ryr2, Tnnt3,
Adrb1, Cacna1g, Atp1a1, Atp1b2, Tnnc1, Calm1, Mylk, Kcnd3, Tnni2, Atp1b4
